Proteasome - Nocardiopsis changdeensis
KEGG pathway ncg03050
Organism: Nocardiopsis changdeensis (Prokaryotes > Bacteria > Actinomycetota > Nocardiopsis)
Derived from the reference map by orthology, which does not show that the pathway is active here.
Only part of this genome's gene assignments is listed here.
Class: Genetic Information Processing > Folding, sorting and degradation

## Genes
- prcA (KGD84_20935): proteasome subunit alpha [K03432; EC 3.4.25.1]
- prcB (KGD84_20940): proteasome subunit beta [K03433; EC 3.4.25.1]
- arc (KGD84_21025): proteasome-associated ATPase [K13527]
